Path2Models BMID000000141043: Glycerophospholipid metabolism
Organism: Pantoea vagans (strain C9-1)
29 reactions and 20 genes.
The model assigns no subsystems; reactions are grouped by the KEGG pathway of their KEGG reaction, so a group may be only a fragment of its pathway. Arrows are two-way because the pipeline did not curate directions.

reaction | equation | compartment | EC | gene rule | PMID
CDP-diacylglycerol:L-serine 3-phosphatidyltransferase | H(+) + CMP + 3-sn-phosphatidyl-L-serine ⇌ a CDP-diacylglycerol + L-serine | intracellular | 2.7.8.8 | Pvag_2369 | -
CTP:phosphatidate cytidyltransferase | H(+) + diphosphate(3-) + a CDP-diacylglycerol ⇌ H(+) + a 1,2-diacylglycerol-3-phosphate + CTP(3-) | intracellular | 2.7.7.41 | Pvag_0208 | -
acyl-CoA:1-acyl-sn-glycerol-3-phosphate 2-O-acyltransferase | a 1,2-diacylglycerol-3-phosphate + CoA ⇌ 1-acyl-sn-glycerol 3-phosphate + acyl-CoA | intracellular | 2.3.1.51 | Pvag_2639 | -
acyl-CoA:sn-glycerol-3-phosphate 1-O-acyltransferase | CoA + 1-acyl-sn-glycerol 3-phosphate ⇌ acyl-CoA + sn-glycerol 3-phosphate(2-) | intracellular | 2.3.1.15 | Pvag_0891 or Pvag_2664 or Pvag_3512 | -
sn-Glycero-3-phosphoethanolamine glycerophosphohydrolase | H2O + sn-glycero-3-phosphoethanolamine zwitterion ⇌ H(+) + ethanolamine + sn-glycerol 3-phosphate(2-) | intracellular | 3.1.4.2, 3.1.4.46 | Pvag_2997 | -
L-1-phosphatidylethanolamine:L-serine phosphatidyltransferase | ethanolamine + 3-sn-phosphatidyl-L-serine ⇌ sn-glycero-3-phosphoethanolamine zwitterion + L-serine | intracellular | 2.7.8.29 | Pvag_2804 | -
Phosphatidylethanolamine 2-acylhydrolase | H2O + sn-glycero-3-phosphoethanolamine zwitterion ⇌ H(+) + fatty acid anion + 1-acyl-sn-glycero-3-phosphoethanolamine | intracellular | 3.1.1.4 | Pvag_3413 | -
Phosphatidylcholine 1-acylhydrolase | H(+) + 2-acylglycerophosphocholine + fatty acid anion ⇌ H(+) + a 1,2-diacyl-sn-glycero-3-phosphocholine + H2O | intracellular | 3.1.1.32 | Pvag_3413 | -
Phosphatidylcholine 2-acylhydrolase | H(+) + fatty acid anion + 1-acylglycerophosphocholine ⇌ H(+) + a 1,2-diacyl-sn-glycero-3-phosphocholine + H2O | intracellular | 3.1.1.4 | Pvag_3413 | -
Phosphatidylserine 1-acylhydrolase | H2O + 3-sn-phosphatidyl-L-serine ⇌ 2-acyl-sn-glycero-3-phosphoserine + fatty acid anion | intracellular | 3.1.1.32 | Pvag_3413 | -
Phosphatidylethanolamine 1-acylhydrolase | H2O + sn-glycero-3-phosphoethanolamine zwitterion ⇌ H(+) + fatty acid anion + 2-acyl-sn-glycero-3-phosphoethanolamine | intracellular | 3.1.1.32 | Pvag_3413 | -
1-Acyl-sn-glycero-3-phosphoethanolamine aldehydohydrolase | H2O + 1-acyl-sn-glycero-3-phosphoethanolamine ⇌ H(+) + sn-glycero-3-phosphoethanolamine zwitterion + fatty acid anion | intracellular | 3.1.1.5 | Pvag_3419 | -
L-2-Lysophosphatidylethanolamine aldehydohydrolase | H2O + 2-acyl-sn-glycero-3-phosphoethanolamine ⇌ sn-glycero-3-phosphoethanolamine zwitterion + fatty acid anion | intracellular | 3.1.1.5 | Pvag_3419 | -
R02744 | H2O + 2-acylglycerophosphocholine ⇌ H(+) + L-alpha-glycerophosphocholine + fatty acid anion | intracellular | 3.1.1.5 | Pvag_3419 | -
1-Acyl-sn-glycero-3-phosphocholine acylhydrolase | H2O + 1-acylglycerophosphocholine ⇌ L-alpha-glycerophosphocholine + fatty acid anion | intracellular | 3.1.1.4, 3.1.1.5 | Pvag_3419 | -
sn-Glycero-3-phosphocholine glycerophosphohydrolase | H2O + L-alpha-glycerophosphocholine ⇌ H(+) + sn-glycerol 3-phosphate(2-) + choline | intracellular | 3.1.4.2, 3.1.4.46 | Pvag_2997 | -
sn-Glycerol-3-phosphate:NAD+ 2-oxidoreductase | H(+) + NADH(2-) + glycerone phosphate ⇌ sn-glycerol 3-phosphate(2-) + NAD(+) | intracellular | 1.1.1.261, 1.1.1.8, 1.1.1.94 | Pvag_3171 | -
sn-Glycerol-3-phosphate:NADP+ 2-oxidoreductase | H(+) + NADPH + glycerone phosphate ⇌ NADP(+) + sn-glycerol 3-phosphate(2-) | intracellular | 1.1.1.261, 1.1.1.94 | Pvag_3171 | -
sn-Glycerol-3-phosphate:(acceptor) 2-oxidoreductase | H(+) + sn-glycerol 3-phosphate(2-) + FAD ⇌ H(+) + FADH2 + glycerone phosphate | intracellular | 1.1.5.3, 1.1.99.5 | Pvag_2966 | -
Phosphatidylglycerophosphate phosphohydrolase | H2O + 3-(3-sn-phosphatidyl)-sn-glycerol 1-phosphate ⇌ sn-glycerol 3-phosphate(2-) + phosphate | intracellular | 3.1.3.27 | Pvag_0357 or Pvag_1490 | -
CDP-diacylglycerol:sn-glycerol-3-phosphate 3-phosphatidyltransferase | H(+) + CMP + 3-(3-sn-phosphatidyl)-sn-glycerol 1-phosphate ⇌ a CDP-diacylglycerol + sn-glycerol 3-phosphate(2-) | intracellular | 2.7.8.5 | Pvag_0815 | -
CDP-diacylglycerol phosphatidylhydrolase | H2O + a CDP-diacylglycerol ⇌ 2 H(+) + a 1,2-diacylglycerol-3-phosphate + CMP | intracellular | 3.6.1.26 | Pvag_3160 | -
ATP:1,2-diacylglycerol 3-phosphotransferase | H(+) + a 1,2-diacylglycerol-3-phosphate + ADP ⇌ ATP + 1,2-diacyl-sn-glycerol | intracellular | 2.7.1.107 | Pvag_3513 | -
1,2-diacyl-sn-glycerol 3-phosphate phosphohydrolase | 1,2-diacyl-sn-glycerol + phosphate ⇌ a 1,2-diacylglycerol-3-phosphate + H2O | intracellular | 3.1.3.4, 3.1.3.81 | Pvag_3513 | -
CTP:1,2-diacyl-sn-glycerol 3-phosphotransferase | H(+) + a 1,2-diacylglycerol-3-phosphate + CDP ⇌ 1,2-diacyl-sn-glycerol + CTP(3-) | intracellular | 2.7.1.174 | Pvag_3513 | -
CDP-diacylglycerol:phosphatidylglycerol 3-phosphatidyltransferase | H(+) + CMP + a cardiolipin ⇌ a CDP-diacylglycerol + sn-glycerol 3-phosphate(2-) | intracellular | 2.7.8.-, 2.7.8.5 | Pvag_0606 or Pvag_1522 | -
R07390 | alditol + a cardiolipin ⇌ 2 sn-glycerol 3-phosphate(2-) | intracellular | 2.7.8.- | Pvag_0606 or Pvag_1522 | -
Phsophatidyl-L-serine carboxy-lyase | H(+) + 3-sn-phosphatidyl-L-serine ⇌ CO(2) + sn-glycero-3-phosphoethanolamine zwitterion | intracellular | 4.1.1.65 | Pvag_2804 | -
2-Acyl-sn-glycero-3-phosphoethanolamine O-acyltransferase | 2-acyl-sn-glycero-3-phosphoethanolamine + acyl-[acyl-carrier protein] ⇌ sn-glycero-3-phosphoethanolamine zwitterion + holo-[acyl-carrier protein] | intracellular | 2.3.1.40 | Pvag_3708 | -

Genes: Pvag_2369, Pvag_2639, Pvag_0891, Pvag_2664, Pvag_3512, Pvag_3513, Pvag_3413, Pvag_2997, Pvag_3171, Pvag_2966, Pvag_0357, Pvag_1490, Pvag_3419, Pvag_0208, Pvag_2804, Pvag_3708, Pvag_3160, Pvag_0815, Pvag_0606, Pvag_1522